AGORA2 Acinetobacter pittii AP 882: Aminosugar metabolism
Organism: Acinetobacter pittii AP 882
7 reactions and 7 genes.

reaction | equation | compartment | EC | gene rule | PMID
Glutamine-Fructose-6-Phosphate Transaminase | D-Fructose 6-phosphate + L-glutamine => D-Glucosamine 6-phosphate + L-glutamate | cytosol | 2.6.1.16 | Acinetobacter_pittii_AP_882__.RAST.CDS.883 | -
UDP-N-Acetylglucosamine Diphosphorylase | N-Acetyl-D-glucosamine 1-phosphate + H+ + UTP => Diphosphate + UDP-N-acetyl-alpha-D-glucosamine(2-) | cytosol | 2.7.7.23 | Acinetobacter_pittii_AP_882__.RAST.CDS.882 and Acinetobacter_pittii_AP_882__.RAST.CDS.882 | -
UDP-N-acetylglucosamine 2-epimerase | UDP-N-acetyl-alpha-D-glucosamine(2-) <=> UDP-N-acetyl-D-mannosamine | cytosol | 5.1.3.14 | Acinetobacter_pittii_AP_882__.RAST.CDS.3711 | -
UDP-N-acetyl-D-glucosamine 2-epimerase (Hydrolysis) | H2O + UDP-N-acetyl-alpha-D-glucosamine(2-) <=> N-acetyl-D-mannosamine + H+ + UDP | cytosol | 3.2.1.183, 5.1.3.14, 5.1.3.7 | Acinetobacter_pittii_AP_882__.RAST.CDS.3711 | -
UDP-N-Acetylglucosamine 4-Epimerase | UDP-N-acetyl-alpha-D-glucosamine(2-) <=> UDP-N-acetyl-D-galactosamine(2-) | cytosol | 5.1.3.7 | Acinetobacter_pittii_AP_882__.RAST.CDS.3162 or Acinetobacter_pittii_AP_882__.RAST.CDS.1061 | -
UDP-N-acetylglucosamine acyltransferase | (R)-3-Hydroxytetradecanoyl-[acyl-carrier protein] + UDP-N-acetyl-alpha-D-glucosamine(2-) <=> acyl carrier protein + UDP-3-O-(3-hydroxytetradecanoyl)-N-acetylglucosamine | cytosol | 2.3.1.129 | Acinetobacter_pittii_AP_882__.RAST.CDS.3132 | -
UDP-N-acetylglucosamine 1-carboxyvinyltransferase (EC 2.5.1.7) | Phosphoenolpyruvate + UDP-N-acetyl-alpha-D-glucosamine(2-) <=> phosphate + UDP-N-acetyl-3-O-(1-carboxyvinyl)-D-glucosamine | cytosol | 2.5.1.7 | Acinetobacter_pittii_AP_882__.RAST.CDS.1723 | -

Genes: Acinetobacter_pittii_AP_882__.RAST.CDS.883, Acinetobacter_pittii_AP_882__.RAST.CDS.3711, Acinetobacter_pittii_AP_882__.RAST.CDS.3162, Acinetobacter_pittii_AP_882__.RAST.CDS.1061, Acinetobacter_pittii_AP_882__.RAST.CDS.3132, Acinetobacter_pittii_AP_882__.RAST.CDS.1723, Acinetobacter_pittii_AP_882__.RAST.CDS.882